A KEGG organism pathway
Organism: Infirmifilum uzonense (Prokaryotes > Archaea > Thermoproteota > Infirmifilum)
The steps and any description are KEGG's general ones. This genome's genes are matched to them by orthology.

[Genes]
  MA03_05880: hypothetical protein [K07151; EC 2.4.99.18]
  MA03_06420: ATPase AAA [K13525]
  MA03_08460: ATPase AAA [K13525]
  MA03_05760: hypothetical protein [K13993]
  MA03_06845: hypothetical protein [K13993]
  MA03_07035: hypothetical protein [K13993]
  MA03_05875: translation initiation factor IF-2 subunit alpha [K03237]

This pathway is Protein processing in endoplasmic reticulum - Infirmifilum uzonense.
KEGG pathway thf04141
Class: Genetic Information Processing > Folding, sorting and degradation
